# LOC103843914 targets

Organism: Brassica rapa
Source: PlantRegMap
Method: promoter motif matches that lie in conserved elements or pass the FunTFBS conservation filter

Targets with a functional binding site (FunTFBS) (19):
LOC103833517 LOC103833633 LOC103833873 LOC103834642 LOC103835214 LOC103836842 LOC103837597 LOC103839039 LOC103840322 LOC103840636 LOC103852892 LOC103856690 LOC103859082 LOC103861578 LOC103866029 LOC103870842 LOC103872077 LOC103872417 LOC103875027

Targets with a motif in a conserved element (77):
LOC103828295, LOC103829293, LOC103829371, LOC103829781, LOC103830445, LOC103831262, LOC103832188, LOC103833608, LOC103835849, LOC103836339, LOC103836404, LOC103836684, LOC103837022, LOC103838903, LOC103839530, LOC103839916, LOC103840172, LOC103840380, LOC103841303, LOC103841436, LOC103842004, LOC103842721, LOC103843262, LOC103844512, LOC103845462,
LOC103845799, LOC103846452, LOC103846716, LOC103846768, LOC103850080, LOC103851116, LOC103852240, LOC103853232, LOC103853284, LOC103853464, LOC103854279, LOC103854373, LOC103854417, LOC103854971, LOC103856486, LOC103857971, LOC103858117, LOC103858126, LOC103858187, LOC103859545, LOC103860906, LOC103862275, LOC103862413, LOC103862808, LOC103863243,
LOC103864466, LOC103864846, LOC103865919, LOC103866287, LOC103866452, LOC103866687, LOC103867475, LOC103868702, LOC103868848, LOC103868953, LOC103869102, LOC103869206, LOC103869347, LOC103869653, LOC103869873, LOC103870087, LOC103870876, LOC103870967, LOC103871049, LOC103871279, LOC103872444, LOC103872597, LOC103873892, LOC103874125, LOC103874960,
TRNAD-GUC, TRNAR-UCG

Product: dof zinc finger protein DOF1.6
